Chorismate biosynthesis in Phialocephala subalpina

Class: Metabolic intermediate biosynthesis. Proteins placed by automatic annotation (unreviewed entries).

Sub-pathway: chorismate from D-erythrose 4-phosphate and phosphoenolpyruvate
Step 1 of 7: 3-deoxy-7-phosphoheptulonate synthase (EC 2.5.1.54). Genes: PAC_16433 (A0A1L7XNC4)
  D-erythrose 4-phosphate + phosphoenolpyruvate + H2O = 7-phospho-2-dehydro-3-deoxy-D-arabino-heptonate + phosphate [RHEA:14717]
Step 6 of 7: 3-phosphoshikimate 1-carboxyvinyltransferase (EC 2.5.1.19); 3-dehydroquinate synthase (EC 4.2.3.4); 3-dehydroquinate dehydratase (EC 4.2.1.10); shikimate dehydrogenase (NADP(+)) (EC 1.1.1.25); shikimate kinase (EC 2.7.1.71). Genes: PAC_01951 (A0A1L7WH13)
  3-phosphoshikimate + phosphoenolpyruvate = 5-O-(1-carboxyvinyl)-3-phosphoshikimate + phosphate [RHEA:21256]
  7-phospho-2-dehydro-3-deoxy-D-arabino-heptonate = 3-dehydroquinate + phosphate [RHEA:21968]
  3-dehydroquinate = 3-dehydroshikimate + H2O [RHEA:21096]
  shikimate + NADP(+) = 3-dehydroshikimate + NADPH + H(+) [RHEA:17737]
  shikimate + ATP = 3-phosphoshikimate + ADP + H(+) [RHEA:13121]
Step 7 of 7: chorismate synthase (EC 4.2.3.5). Genes: PAC_19271 (A0A1L7XWE2)
  5-O-(1-carboxyvinyl)-3-phosphoshikimate = chorismate + phosphate [RHEA:21020]

Not placed at a step:
Other members. Genes: PAC_01692 (A0A1L7WGC1), PAC_03456 (A0A1L7WLD1)
